Urate degradation in Baryphthengus martii

Class: Purine metabolism. Proteins placed by automatic annotation (unreviewed entries).

Sub-pathway: (S)-allantoin from urate
Step 1 of 3: factor independent urate hydroxylase (EC 1.7.3.3). Genes: Uox (BARMAR_R09846, A0A7K9E3J6)
  urate + O2 + H2O = 5-hydroxyisourate + H2O2 [RHEA:21368]
